One subsystem of EMBL GEMs Paenibacillus naphthalenovorans 32O Y, a genome-scale metabolic model of Paenibacillus naphthalenovorans 32O Y: 5 reactions and 3 genes.
The model file names no subsystems; reactions are grouped by the subsystem or pathway that their identifiers have in BiGG, VMH, KEGG or MetaCyc, so a group may be only a fragment of its pathway.

1. Lysine oxygenase, EC 1.13.12.2
   L-Lysine + O2 → CO2 + H+ + H2O + 5-Aminopentanamide  (cytosol)

2. APENTAMAH, EC 3.5.1.30
   H2O + 5-Aminopentanamide → 5-Aminopentanoate + Ammonia  (cytosol)

3. 5-aminopentanoate:2-oxoglutarate aminotransferase, EC 2.6.1.48
   2-Oxoglutarate + 5-Aminopentanoate ⇌ L-Glutamate + 5-Oxopentanoate  (cytosol)

4. Glutarate-semialdehyde:NAD+ oxidoreductase, EC 1.2.1.20
   H2O + Nicotinamide adenine dinucleotide + 5-Oxopentanoate → 2 H+ + Nicotinamide adenine dinucleotide - reduced + Glutarate  (cytosol)
   Genes: WP_062409577.1 or WP_062410128.1 or WP_062410949.1

5. Glutaryl-CoA synthetase, EC 6.2.1.6
   ATP + Coenzyme A + Glutarate → ADP + Phosphate + Glutaryl-CoA  (cytosol)

Genes: WP_062409577.1, WP_062410128.1, WP_062410949.1

Subsystem: Lysine metabolism